A KEGG organism pathway
Organism: Pigmentibacter sp. JX0631 (Prokaryotes > Bacteria > Bdellovibrionota > Pigmentibacter)
The steps and any description are KEGG's general ones. This genome's genes are matched to them by orthology.

Reactions
Acetyl phosphate <=> Acetate. ATP + Acetate <=> ADP + Acetyl phosphate (R00315, EC 2.7.2.1). Catalysed by acetate kinase: QEJ31_03665.
L-Glutamate => 2-Oxoglutarate. L-Glutamate + NAD+ + H2O <=> 2-Oxoglutarate + Ammonia + NADH + H+ (R00243, EC 1.4.1.2). Catalysed by glutamate dehydrogenase: QEJ31_10185.
Taurine => 5-L-Glutamyl-taurine. (5-L-Glutamyl)-peptide + Taurine <=> Peptide + 5-L-Glutamyl-taurine (R01687, EC 2.3.2.2). Catalysed by gamma-glutamyltranspeptidase / glutathione hydrolase: ggt (QEJ31_10220).

Name of this pathway: Taurine and hypotaurine metabolism - Pigmentibacter sp. JX0631
KEGG pathway pij00430
Class: Metabolism > Metabolism of other amino acids
